Organism: Lachnellula subtilissima. Proteins placed by automatic annotation (unreviewed entries).

Member: phosphatidylethanolamine N-methyltransferase (EC 2.1.1.17). Genes: CHO2 (LSUB1_G004282, A0A8H8RPP8)
  a 1,2-diacyl-sn-glycero-3-phosphoethanolamine + S-adenosyl-L-methionine = a 1,2-diacyl-sn-glycero-3-phospho-N-methylethanolamine + S-adenosyl-L-homocysteine + H(+) [RHEA:11164]
Member: phosphatidyl-N-methylethanolamine N-methyltransferase (EC 2.1.1.71). Genes: chol-2 (LSUB1_G005977, A0A8H8RG58)
  a 1,2-diacyl-sn-glycero-3-phospho-N,N-dimethylethanolamine + S-adenosyl-L-methionine = a 1,2-diacyl-sn-glycero-3-phosphocholine + S-adenosyl-L-homocysteine + H(+) [RHEA:32739]
  a 1,2-diacyl-sn-glycero-3-phospho-N-methylethanolamine + S-adenosyl-L-methionine = a 1,2-diacyl-sn-glycero-3-phospho-N,N-dimethylethanolamine + S-adenosyl-L-homocysteine + H(+) [RHEA:32735]

Pathway: phosphatidylcholine biosynthesis (phospholipid metabolism) in Lachnellula subtilissima.
